# DNA replication - Egretta garzetta (little egret)
KEGG pathway egz03030
Organism: Egretta garzetta (little egret) (Eukaryotes > Animals > Birds > other Neoaves)
Projected from a reference pathway through KEGG orthologs, so not all of it need apply to this organism.
Only part of this genome's gene assignments is listed here.
Class: Genetic Information Processing > Replication and repair

A complex network of interacting proteins and enzymes is required for DNA replication. Generally, DNA replication follows a multistep enzymatic pathway. At the DNA replication fork, a DNA helicase (DnaB or MCM complex) precedes the DNA synthetic machinery and unwinds the duplex parental DNA in cooperation with the SSB or RPA. On the leading strand, replication occurs continuously in a 5 to 3 direction, whereas on the lagging strand, DNA replication occurs discontinuously by synthesis and joining of short Okazaki fragments. In prokaryotes, the leading strand replication apparatus consists of a DNA polymerase (pol III core), a sliding clamp (beta), and a clamp loader (gamma delta complex). The DNA primase (DnaG) is needed to form RNA primers. Normally, during replication of the lagging-strand DNA template, an RNA primer is removed either by an RNase H or by the 5 to 3 exonuclease activity of DNA pol I, and the DNA ligase joins the Okazaki fragments. In eukaryotes, three DNA polymerases (alpha, delta, and epsilon) have been identified. DNA primase forms a permanent complex with DNA polymerase alpha. PCNA and RFC function as a clamp and a clamp loader. FEN 1 and RNase H1 remove the RNA from the Okazaki fragments and DNA ligase I joins the DNA.

Genes:
  MCM5 (104134186): DNA replication licensing factor MCM5 [K02209; EC 5.6.2.3]
  MCM4 (104127678): DNA replication licensing factor MCM4 [K02212; EC 5.6.2.3]
  POLA1 (104123440): DNA polymerase alpha catalytic subunit [K02320; EC 2.7.7.7]
  POLE (104129954): DNA polymerase epsilon catalytic subunit A [K02324; EC 2.7.7.7]
  POLE2 (104135016): DNA polymerase epsilon subunit 2 [K02325; EC 2.7.7.7]
  POLE3 (104124031): DNA polymerase epsilon subunit 3 [K02326; EC 2.7.7.7]
  MCM2 (104126628): DNA replication licensing factor MCM2 [K02540; EC 5.6.2.3]
  MCM3 (104131438): DNA replication licensing factor MCM3 [K02541; EC 5.6.2.3]
  MCM6 (104129522): DNA replication licensing factor MCM6 [K02542; EC 5.6.2.3]
  PRIM1 (104128931): DNA primase small subunit [K02684; EC 2.7.7.102]
  104127349: DNA primase large subunit [K02685]
  SSBP1 (118451701): single-stranded DNA-binding protein, mitochondrial [K03111]
  RNASEH1 (104122165): ribonuclease H1 [K03469; EC 3.1.26.4]
  POLD3 (104126572): DNA polymerase delta subunit 3 isoform X1 [K03504]
  FEN1 (104124460): flap endonuclease 1 [K04799; EC 3.1.-.-]
  PCNA (104130352): proliferating cell nuclear antigen [K04802]
  RPA1 (104131935): replication protein A 70 kDa DNA-binding subunit [K07466]
  RPA2 (104132574): replication protein A 32 kDa subunit [K10739]
  DNA2 (104124612): LOW QUALITY PROTEIN: DNA replication ATP-dependent helicase/nuclease DNA2 [K10742; EC 5.6.2.3, 3.1.-.-]
  RNASEH2B (104129671): ribonuclease H2 subunit B [K10744]
  RFC1 (104128496): LOW QUALITY PROTEIN: replication factor C subunit 1 [K10754]
  RFC4 (104123300): replication factor C subunit 4 isoform X1 [K10755]
  RFC2 (104131890): replication factor C subunit 2 [K10755]
  RFC5 (104129922): replication factor C subunit 5 [K10756]
  RFC3 (104131360): replication factor C subunit 3 isoform X1 [K10756]
